Organism: Candidatus Liberibacter africanus PTSAPSY. Proteins placed by automatic annotation (unreviewed entries).

Member: ribonucleoside-diphosphate reductase (EC 1.17.4.1). Genes: G293_03840 (A0A0G3I3H5), G293_03835 (A0A0G3I7C1)
  a 2'-deoxyribonucleoside 5'-diphosphate + [thioredoxin]-disulfide + H2O = a ribonucleoside 5'-diphosphate + [thioredoxin]-dithiol [RHEA:23252]

Pathway: DNA replication (genetic information processing) in Candidatus Liberibacter africanus PTSAPSY.
